A KEGG organism pathway
Organism: Vibrio cidicii (Prokaryotes > Bacteria > other Gammaproteobacteria > Vibrio)
Derived from the reference map by orthology, which does not show that the pathway is active here.
Only part of this genome's gene assignments is listed here.

Reaction sequence 1 (genes listed for only part of it)
(1) Pimeloyl-[acyl-carrier protein] => 8-Amino-7-oxononanoate. Reaction R10124.
(2) New starting compound: Pimeloyl-CoA => 8-Amino-7-oxononanoate. Reaction R03210.
(3) 8-Amino-7-oxononanoate => 7,8-Diaminononanoate. S-Adenosyl-L-methionine + 8-Amino-7-oxononanoate <=> S-Adenosyl-4-methylthio-2-oxobutanoate + 7,8-Diaminononanoate (R03231, EC 2.6.1.62). Catalysed by adenosylmethionine---8-amino-7-oxononanoate aminotransferase: bioA (ACSEYT_05145).
(4) 7,8-Diaminononanoate => Dethiobiotin. ATP + 7,8-Diaminononanoate + CO2 <=> ADP + Orthophosphate + Dethiobiotin (R03182, EC 6.3.3.3). Catalysed by dethiobiotin synthetase: bioD (ACSEYT_05165).
(5) Dethiobiotin => Biotin. Dethiobiotin + Sulfur donor + 2 S-Adenosyl-L-methionine + 2 e- + 2 H+ <=> Biotin + 2 L-Methionine + 2 5'-Deoxyadenosine (R01078, EC 2.8.1.6). Catalysed by biotin synthase: bioB (ACSEYT_05150).

Further reactions
- Malonyl-[acp] methyl ester => 3-Ketoglutaryl-[acp] methyl ester. Malonyl-[acp] methyl ester + Malonyl-[acyl-carrier protein] <=> 3-Ketoglutaryl-[acp] methyl ester + CO2 + Acyl-carrier protein (R10115, EC 2.3.1.179, 2.3.1.41). Catalysed by 3-oxoacyl-[acyl-carrier-protein] synthase I: fabB (ACSEYT_04255); 3-oxoacyl-[acyl-carrier-protein] synthase II: fabF (ACSEYT_04930).
- Glutaryl-[acp] methyl ester => 3-Ketopimeloyl-[acp] methyl ester. Glutaryl-[acp] methyl ester + Malonyl-[acyl-carrier protein] <=> 3-Ketopimeloyl-[acp] methyl ester + CO2 + Acyl-carrier protein (R10119, EC 2.3.1.179, 2.3.1.41). Catalysed by 3-oxoacyl-[acyl-carrier-protein] synthase I: fabB; 3-oxoacyl-[acyl-carrier-protein] synthase II: fabF.
- Pimeloyl-[acyl-carrier protein] methyl ester => Pimeloyl-[acyl-carrier protein]. Pimeloyl-[acyl-carrier protein] methyl ester + H2O <=> Pimeloyl-[acyl-carrier protein] + Methanol (R09725, EC 3.1.1.85). Catalysed by pimeloyl-[acyl-carrier protein] methyl ester esterase: bioH (ACSEYT_14125).
- 8-Amino-7-(carboxyamino)nonanoate => Dethiobiotin. 8-Amino-7-(carboxyamino)nonanoate + ATP <=> Dethiobiotin + ADP + Orthophosphate (R12934, EC 6.3.3.3). Catalysed by dethiobiotin synthetase: bioD.

The pathway described above: Biotin metabolism - Vibrio cidicii
KEGG pathway vcid00780
Class: Metabolism > Metabolism of cofactors and vitamins
